Path2Models BMID000000142642: Lysine degradation
Organism: Methylocystis sp. (strain SC2)
6 reactions and 10 genes.
The model assigns no subsystems; reactions are grouped by the KEGG pathway of their KEGG reaction, so a group may be only a fragment of its pathway. Arrows are two-way because the pipeline did not curate directions.

1. (S)-3-Hydroxybutanoyl-CoA:NAD+ oxidoreductase (MNXR2899_i), EC 1.1.1.157, 1.1.1.211, 1.1.1.35
   H(+) + NADH(2-) + acetoacetyl-CoA(4-) <-> (S)-3-hydroxybutanoyl-CoA(4-) + NAD(+)  (intracellular)
   Genes: BN69_3356 or BN69_2096

2. (S)-3-Hydroxybutanoyl-CoA hydro-lyase (MNXR1863_i), EC 4.2.1.-, 4.2.1.116, 4.2.1.17, 4.2.1.55
   H2O + crotonoyl-CoA(4-) <-> (S)-3-hydroxybutanoyl-CoA(4-)  (intracellular)
   Genes: BN69_1001 or BN69_3356 or BN69_3665

3. Acetyl-CoA:acetyl-CoA C-acetyltransferase (MNXR341_i), EC 2.3.1.16, 2.3.1.9
   CoA + acetoacetyl-CoA(4-) <-> 2 acetyl-CoA(4-)  (intracellular)
   Genes: BN69_1000 or BN69_3068 or BN69_3358

4. D-Lysine:2-oxocarboxylate aminotransferase (MNXR15177_i), EC 2.6.1.21
   a 2-oxocarboxylate + D-lysinium(1+) <-> a D-amino acid + 6-amino-2-oxohexanoic acid zwitterion  (intracellular)
   Genes: BN69_0458

5. 2-Oxoadipate:lipoamde 2-oxidoreductase(decarboxylating and acceptor-succinylating) (MNXR48472_i), EC 1.2.4.2
   2 H(+) + 2-oxoadipate(2-) + Enzyme N6-(lipoyl)lysine <-> CO(2) + [Dihydrolipoyllysine-residue succinyltransferase] S-glutaryldihydrolipoyllysine  (intracellular)
   Genes: BN69_1991

6. Glutaryl-CoA:dihydrolipoamide S-succinyltransferase (MNXR15077_i), EC 2.3.1.61
   dihydrolipoylprotein + glutaryl-CoA(5-) <-> CoA + [Dihydrolipoyllysine-residue succinyltransferase] S-glutaryldihydrolipoyllysine  (intracellular)
   Genes: BN69_1992

Genes: BN69_3356, BN69_2096, BN69_1001, BN69_3665, BN69_1000, BN69_3068, BN69_3358, BN69_0458, BN69_1991, BN69_1992